D-gluconate degradation in Salmo salar

Class: Carbohydrate acid metabolism. Proteins placed by automatic annotation (unreviewed entries).

Member: gluconokinase (EC 2.7.1.12). Genes: LOC106585860 (A0A1S3PK60)
  D-gluconate + ATP = 6-phospho-D-gluconate + ADP + H(+) [RHEA:19433]
